Target: Pla2g7
Organism: Mus musculus (translated from human by orthology)
Evidence: text mining, prediction, high-throughput screens or automatic expansion of pathway diagrams; not curated as such by hand
Identifier: Q60963
Protein name: Platelet-activating factor acetylhydrolase

Text-mined or predicted regulation:
- Transcription factors without a cited paper, each regulates transcription of Pla2g7: Ctcf, Egr1, Foxa1, Gata2, Hnf4a, Stat1 [PAZAR, DoRothEA confidence D]; Pcgf2 [ReMap, DoRothEA confidence D]; Spi1 [ARACNe-GTEx, PAZAR, DoRothEA confidence D]